# O-Antigen nucleotide sugar biosynthesis - Tunturiibacter gelidiferens
KEGG pathway tgi00541
Organism: Tunturiibacter gelidiferens (Prokaryotes > Bacteria > Acidobacteriota > Tunturiibacter)
Projected from a reference pathway through KEGG orthologs, so not all of it need apply to this organism.
Only part of this genome's gene assignments is listed here.
Class: Metabolism > Glycan biosynthesis and metabolism

[dTDP-L-Rha biosynthesis, Glc-1P => dTDP-L-Rha (module M00793, complete in this genome)]
Step 1: D-Glucose 1-phosphate => dTDP-glucose. dTTP + D-Glucose 1-phosphate <=> Diphosphate + dTDP-glucose (R02328, EC 2.7.7.24). Catalysed by glucose-1-phosphate thymidylyltransferase: rfbA (RBB81_07085).
Step 2: dTDP-glucose => dTDP-4-oxo-6-deoxy-D-glucose. dTDP-glucose <=> dTDP-4-oxo-6-deoxy-D-glucose + H2O (R06513, EC 4.2.1.46). Catalysed by dTDP-glucose 4,6-dehydratase: RBB81_15570.
Step 3: dTDP-4-oxo-6-deoxy-D-glucose <=> dTDP-4-dehydro-beta-L-rhamnose (R06514, EC 5.1.3.13). Catalysed by dTDP-4-dehydrorhamnose 3,5-epimerase: rfbC (RBB81_07100).
Step 4: dTDP-4-dehydro-beta-L-rhamnose => dTDP-L-rhamnose. dTDP-L-rhamnose + NADP+ <=> dTDP-4-dehydro-beta-L-rhamnose + NADPH + H+ (R02777, EC 1.1.1.133). Catalysed by dTDP-4-dehydrorhamnose reductase: rfbD (RBB81_07090).

[CMP-KDO biosynthesis, ribulose-5P => CMP-KDO (module M00063, complete in this genome)]
Step 1: D-Ribulose 5-phosphate <=> D-Arabinose 5-phosphate. D-Arabinose 5-phosphate <=> D-Ribulose 5-phosphate (R01530, EC 5.3.1.13). Catalysed by arabinose-5-phosphate isomerase: RBB81_18355.
Step 2: D-Arabinose 5-phosphate => 3-Deoxy-D-manno-octulosonate 8-phosphate. 3-Deoxy-D-manno-octulosonate 8-phosphate + Orthophosphate <=> Phosphoenolpyruvate + D-Arabinose 5-phosphate + H2O (R03254, EC 2.5.1.55). Catalysed by 2-dehydro-3-deoxyphosphooctonate aldolase (KDO 8-P synthase): kdsA (RBB81_02275).
Step 3: 3-Deoxy-D-manno-octulosonate 8-phosphate => 3-Deoxy-D-manno-octulosonate. Reaction R03350.
Step 4: 3-Deoxy-D-manno-octulosonate => CMP-3-deoxy-D-manno-octulosonate. CTP + 3-Deoxy-D-manno-octulosonate <=> Diphosphate + CMP-3-deoxy-D-manno-octulosonate (R03351, EC 2.7.7.38). Catalysed by 3-deoxy-manno-octulosonate cytidylyltransferase (CMP-KDO synthetase): kdsB (RBB81_22240).

[ADP-LDmanHep biosynthesis, sedoheptulose-7P => ADP-LDmanHep (module M00064, complete in this genome)]
Step 1: Sedoheptulose 7-phosphate => D-glycero-beta-D-manno-Heptose 7-phosphate. Reaction R05645.
Step 2: D-glycero-beta-D-manno-Heptose 7-phosphate => D-glycero-beta-D-manno-Heptose 1,7-bisphosphate. ATP + D-glycero-beta-D-manno-Heptose 7-phosphate <=> ADP + D-glycero-beta-D-manno-Heptose 1,7-bisphosphate (R05646, EC 2.7.1.167). Catalysed by D-beta-D-heptose 7-phosphate kinase / D-beta-D-heptose 1-phosphate adenosyltransferase: hldE (RBB81_17715).
Step 3: D-glycero-beta-D-manno-Heptose 1,7-bisphosphate => D-glycero-beta-D-manno-Heptose 1-phosphate. Reaction R05647.
Step 4: D-glycero-beta-D-manno-Heptose 1-phosphate => ADP-D-glycero-beta-D-manno-heptose. ATP + D-glycero-beta-D-manno-Heptose 1-phosphate <=> Diphosphate + ADP-D-glycero-beta-D-manno-heptose (R05644, EC 2.7.7.70). Catalysed by D-beta-D-heptose 7-phosphate kinase / D-beta-D-heptose 1-phosphate adenosyltransferase: hldE.
Step 5: ADP-D-glycero-beta-D-manno-heptose <=> ADP-L-glycero-beta-D-manno-heptose (R05176, EC 5.1.3.20). Catalysed by ADP-L-glycero-D-manno-heptose 6-epimerase: rfaD (RBB81_17710).

[CDP-Abe biosynthesis, Glc-1P => CDP-Abe (module M01030, partly present)]
Step 1: D-Glucose 1-phosphate <=> CDP-glucose. CTP + D-Glucose 1-phosphate <=> Diphosphate + CDP-glucose (R00956, EC 2.7.7.33). Catalysed by glucose-1-phosphate cytidylyltransferase: rfbF (RBB81_21500).
Step 2: CDP-glucose => CDP-4-dehydro-6-deoxy-D-glucose. CDP-glucose <=> CDP-4-dehydro-6-deoxy-D-glucose + H2O (R02426, EC 4.2.1.45). Catalysed by CDP-glucose 4,6-dehydratase: rfbG (RBB81_21495).
Step 3: CDP-4-dehydro-6-deoxy-D-glucose => CDP-4-dehydro-3,6-dideoxy-D-glucose. CDP-4-dehydro-3,6-dideoxy-D-glucose + NAD+ + H2O <=> CDP-4-dehydro-6-deoxy-D-glucose + NADH + H+ (R03391, EC 1.17.1.1). Catalysed by CDP-4-dehydro-6-deoxyglucose reductase, E1: rfbH (RBB81_21505). Alternatively: CDP-4-dehydro-3,6-dideoxy-D-glucose + NADP+ + H2O <=> CDP-4-dehydro-6-deoxy-D-glucose + NADPH + H+ (R03392, EC 1.17.1.1). Catalysed by CDP-4-dehydro-6-deoxyglucose reductase, E1: rfbH.
Step 4: CDP-4-dehydro-3,6-dideoxy-D-glucose => CDP-abequose. Reaction R08711.

[Further reactions]
* D-Glucose 1-phosphate <=> UDP-glucose. UTP + D-Glucose 1-phosphate <=> Diphosphate + UDP-glucose (R00289, EC 2.7.7.9). Catalysed by UTP--glucose-1-phosphate uridylyltransferase: galU (RBB81_03450).
* N-Acetyl-alpha-D-glucosamine 1-phosphate => UDP-N-acetyl-alpha-D-glucosamine. UTP + N-Acetyl-alpha-D-glucosamine 1-phosphate <=> Diphosphate + UDP-N-acetyl-alpha-D-glucosamine (R00416, EC 2.7.7.23). Catalysed by bifunctional UDP-N-acetylglucosamine pyrophosphorylase / glucosamine-1-phosphate N-acetyltransferase: glmU (RBB81_18720).

[Modules complete in this genome]
* CMP-KDO biosynthesis, ribulose-5P => CMP-KDO (M00063)
* ADP-LDmanHep biosynthesis, sedoheptulose-7P => ADP-LDmanHep (M00064)
* dTDP-L-Rha biosynthesis, Glc-1P => dTDP-L-Rha (M00793)
